Amino sugar and nucleotide sugar metabolism in unclassified Faecalibacterium (metagenomic species pangenome msp_0778)
Subsystem of Gut microbiome atlas model msp_0778, a genome-scale metabolic model of unclassified Faecalibacterium (metagenomic species pangenome msp_0778). It holds 13 reactions.
The model file names no subsystems; reactions are grouped by the subsystem or pathway that their identifiers have in BiGG, VMH, KEGG or MetaCyc, so a group may be only a fragment of its pathway.

- Neu5Ac ⇌ Pyruvate + N-Acetyl-D-mannosamine in the cytosol. N-Acetylneuraminate pyruvate-lyase (EC 4.1.3.3), no gene assigned.
- ATP + D-Galacturonate → ADP + D-Galacturonate 1-phosphate in the cytosol. ATP:D-galacturonate 1-phosphotransferase (EC 2.7.1.44), no gene assigned.
- D-Glucosamine1-phosphate ⇌ D-Glucosamine phosphate in the cytosol. D-Glucosamine 1-phosphate 1,6-phosphomutase (EC 5.4.2.10, 5.4.2.2), no gene assigned.
- H2O + D-Glucosamine phosphate ⇌ NH3 + D-fructose-6-phosphate in the cytosol. D-Glucosamine-6-phosphate ketol-isomerase(deaminating) (EC 3.5.99.6), no gene assigned.
- Acetyl-CoA + D-Glucosamine1-phosphate → CoA + H+ + N-Acetyl-D-glucosamine1-phosphate in the cytosol. Acetyl-CoA:D-glucosamine-1-phosphate N-acetyltransferase (EC 2.3.1.157, 2.3.1.4), no gene assigned.
- UTP + N-Acetyl-D-glucosamine1-phosphate ⇌ PPi + UDP-N-acetylglucosamine in the cytosol. UTP:N-acetyl-alpha-D-glucosamine-1-phosphate uridylyltransferase (EC 2.7.7.23), no gene assigned.
- UDP-N-acetylglucosamine + Phosphoenolpyruvate ⇌ Phosphate + H+ + UDP-N-acetylglucosamine enolpyruvate in the cytosol. Phosphoenolpyruvate:UDP-N-acetyl-D-glucosamine (EC 2.5.1.7), no gene assigned.
- NADH + H+ + UDP-N-acetylglucosamine enolpyruvate → NAD + UDP-MurNAc in the cytosol. UDP-N-acetylmuramate:NADP+ oxidoreductase (EC 1.1.1.158), no gene assigned.
- NADPH + H+ + UDP-N-acetylglucosamine enolpyruvate → NADP + UDP-MurNAc in the cytosol. UDP-N-acetylmuramate:NADP+ oxidoreductase (EC 1.1.1.158), no gene assigned.
- H+ + N-Acetyl-D-glucosamine + Protein N-pros-phosphohistidine → N-Acetyl-D-glucosamine 6-phosphate + Protein histidine in the cytosol. Protein-N(pai)-phosphohistidine:sugar N(pai)-phosphotransferase (EC 2.7.1.69), no gene assigned.
- H2O + N-Acetyl-D-glucosamine 6-phosphate → Acetate + D-Glucosamine phosphate in the cytosol. N-Acetyl-D-glucosamine-6-phosphate amidohydrolase (EC 3.5.1.25), no gene assigned.
- N-Acetyl-D-glucosamine 6-phosphate ⇌ N-Acetylmannosamine 6-phosphate in the cytosol. N-Acetyl-D-glucosamine 6-phosphate 2-epimerase (EC 5.1.3.9), no gene assigned.
- N-Acetylmuramate + Protein N-pros-phosphohistidine ⇌ Protein histidine + MurNAc 6-phosphate in the cytosol. Protein-N(pai)-phosphohistidine:sugar N(pai)-phosphotransferase (EC 2.7.1.69), no gene assigned.